Polypeptide chain elongation in Thermohalobacter berrensis

Class: Protein biosynthesis. Proteins placed by automatic annotation (unreviewed entries).

Other members. Genes: efp (BET03_01765, A0A419TAR8)
